2490857.3 (emmamglass/ProbioticsAndWomensHealth): Cyanoamino acid metabolism
Organism: Lautropia dentalis
3 reactions and 2 genes.
The model file names no subsystems; reactions are grouped by the subsystem or pathway that their identifiers have in BiGG, VMH, KEGG or MetaCyc, so a group may be only a fragment of its pathway.
The model names genes by KEGG entries, such as dar:Daro_3329. These are probably homologs, not this organism's own genes.

- alpha-Aminopropiononitrile + 2 H2O + H+ <-> D-Alanine + NH3 in the cytosol. alpha-Aminopropiononitrile aminohydrolase (EC 3.5.5.1), encoded by dar:Daro_3329.
- 4-Amino-4-cyanobutanoic acid + 2 H2O <-> NH3 + D-Glutamate in the cytosol. gamma-Amino-gamma-cyanobutanoate aminohydrolase (EC 3.5.5.1), encoded by dar:Daro_3329.
- L-3-Cyanoalanine + L-Glutamate <-> gamma-Glutamyl-beta-cyanoalanine + H2O in the cytosol. (5-Glutamyl)-peptide:amino-acid 5-glutamyltransferase (EC 2.3.2.2), encoded by lmir:NCTC12852_02389.